Protein modification > phosphorylation
Eragrostis curvula, MapMan bin assignment (PLAZA 5.0)

Identifier: 18.4
Parent bin: Protein modification
Child terms with annotated genes: Protein modification > phosphorylation > TKL protein kinase superfamily (790); Protein modification > phosphorylation > protein kinase (CDC7) (1); Protein modification > phosphorylation > protein kinase (Haspin) (2); Protein modification > phosphorylation > bifunctional protein kinase and mRNA endoribonuclease (IRE) (1); Protein modification > phosphorylation > protein kinase (NAK) (5); Protein modification > phosphorylation > protein kinase (NEK) (10); Protein modification > phosphorylation > protein kinase (SCY1) (1); Protein modification > phosphorylation > protein kinase (TTK) (1); Protein modification > phosphorylation > protein kinase (ULK) (6); Protein modification > phosphorylation > protein kinase (VPS15) (1); Protein modification > phosphorylation > protein kinase (WEE) (1); Protein modification > phosphorylation > STE protein kinase superfamily (65); Protein modification > phosphorylation > protein kinase (TLK) (1); Protein modification > phosphorylation > atypical protein kinase (RIO) (5); Protein modification > phosphorylation > atypical protein kinase (ABC1) (21); Protein modification > phosphorylation > bifunctional cGMP-dependent protein kinase and phosphatase (PKG) (2); Protein modification > phosphorylation > protein tyrosine phosphatase (PTP) superfamily (17); Protein modification > phosphorylation > protein serine/threonine phosphatase superfamily (134); Protein modification > phosphorylation > protein aspartate phosphatase superfamily (30); Protein modification > phosphorylation > protein dual-specifity phosphatase families (15); Protein modification > phosphorylation > CMGC protein kinase superfamily (95); Protein modification > phosphorylation > CK protein kinase superfamily (24); Protein modification > phosphorylation > CAMK protein kinase superfamily (117); Protein modification > phosphorylation > AGC protein kinase superfamily (28); Protein modification > phosphorylation > protein kinase (Aurora) (3); Protein modification > phosphorylation > protein kinase (BUB) (1); Protein modification > phosphorylation > protein kinase (BUD32) (2)

Protein modification > phosphorylation > TKL protein kinase superfamily (790):
EJB05_00078, EJB05_00079, EJB05_00238, EJB05_00240, EJB05_00273, EJB05_00331, EJB05_00332, EJB05_00378, EJB05_00481, EJB05_00495, EJB05_00514, EJB05_00563, EJB05_00652, EJB05_00827, EJB05_00963, EJB05_01013, EJB05_01015, EJB05_01017, EJB05_01018, EJB05_01025, EJB05_01028, EJB05_01064, EJB05_01091, EJB05_01167, EJB05_01398,
EJB05_01503, EJB05_01516, EJB05_01537, EJB05_01538, EJB05_01544, EJB05_01720, EJB05_01775, EJB05_02032, EJB05_02238, EJB05_02376, EJB05_02385, EJB05_02471, EJB05_02549, EJB05_02660, EJB05_02827, EJB05_02938, EJB05_02953, EJB05_02978, EJB05_02987, EJB05_03064, EJB05_03471, EJB05_03763, EJB05_03769, EJB05_03786, EJB05_03814,
EJB05_03872, EJB05_03987, EJB05_04107, EJB05_04220, EJB05_04233, EJB05_04248, EJB05_04355, EJB05_04395, EJB05_04784, EJB05_04802, EJB05_04866, EJB05_04890, EJB05_04956, EJB05_04962, EJB05_04973, EJB05_05542, EJB05_05646, EJB05_05927, EJB05_06075, EJB05_06076, EJB05_06133, EJB05_06196, EJB05_06202, EJB05_06213, EJB05_06231,
EJB05_06360, EJB05_06366, EJB05_06608, EJB05_06733, EJB05_06734, EJB05_06755, EJB05_06760, EJB05_06770, EJB05_06779, EJB05_06792, EJB05_06847, EJB05_07003, EJB05_07023, EJB05_07076, EJB05_07180, EJB05_07238, EJB05_07420, EJB05_07474, EJB05_07494, EJB05_07497, EJB05_07498, EJB05_07499, EJB05_07500, EJB05_07503, EJB05_07795,
EJB05_07880, EJB05_08015, EJB05_08024, EJB05_08124, EJB05_08136, EJB05_08139, EJB05_08177, EJB05_08526, EJB05_08527, EJB05_08528, EJB05_08580, EJB05_08587, EJB05_08601, EJB05_08605, EJB05_08689, EJB05_08700, EJB05_08710, EJB05_08732, EJB05_08745, EJB05_08776, EJB05_08882, EJB05_09437, EJB05_09444, EJB05_09770, EJB05_09892,
EJB05_09937, EJB05_09941, EJB05_10004, EJB05_10086, EJB05_10335, EJB05_10375, EJB05_10377, EJB05_10409, EJB05_10456, EJB05_10656, EJB05_10919, EJB05_11004, EJB05_11056, EJB05_11212, EJB05_11254, EJB05_11311, EJB05_11437, EJB05_11439, EJB05_11460, EJB05_11586, EJB05_11623, EJB05_11660, EJB05_11747, EJB05_11851, EJB05_11863,
EJB05_11890, EJB05_12027, EJB05_12032, EJB05_12036, EJB05_12048, EJB05_12049, EJB05_12051, EJB05_12060, EJB05_12061, EJB05_12066, EJB05_12069, EJB05_12070, EJB05_12074, EJB05_12101, EJB05_12242, EJB05_12257, EJB05_12322, EJB05_12448, EJB05_12736, EJB05_12881, EJB05_12908, EJB05_12921, EJB05_12939, EJB05_13236, EJB05_13249,
EJB05_13444, EJB05_13527, EJB05_13545, EJB05_13589, EJB05_13600, EJB05_13677, EJB05_13739, EJB05_13876, EJB05_13922, EJB05_14345, EJB05_14466, EJB05_14467, EJB05_14468, EJB05_14540, EJB05_14561, EJB05_14590, EJB05_14592, EJB05_14595, EJB05_14596, EJB05_14597, EJB05_14661, EJB05_14673, EJB05_14948, EJB05_15078, EJB05_15138,
EJB05_15165, EJB05_15167, EJB05_15653, EJB05_15654, EJB05_15828, EJB05_15835, EJB05_15862, EJB05_15934, EJB05_15960, EJB05_16038, EJB05_16059, EJB05_16120, EJB05_16177, EJB05_16195, EJB05_16283, EJB05_16373, EJB05_16460, EJB05_16691, EJB05_16721, EJB05_16994, EJB05_17026, EJB05_17037, EJB05_17241, EJB05_17459, EJB05_17537,
EJB05_17723, EJB05_17782, EJB05_17836, EJB05_18249, EJB05_18408, EJB05_18542, EJB05_18543, EJB05_18554, EJB05_18590, EJB05_19015, EJB05_19036, EJB05_19158, EJB05_19191, EJB05_19279, EJB05_19288, EJB05_19289, EJB05_19466, EJB05_19725, EJB05_20001, EJB05_20012, EJB05_20197, EJB05_20316, EJB05_20324, EJB05_20355, EJB05_20412,
EJB05_20547, EJB05_20629, EJB05_20658, EJB05_20661, EJB05_20664, EJB05_20684, EJB05_20687, EJB05_20720, EJB05_20732, EJB05_20783, EJB05_20795, EJB05_20813, EJB05_20824, EJB05_20886, EJB05_21130, EJB05_21195, EJB05_21345, EJB05_21351, EJB05_21541, EJB05_21655, EJB05_21661, EJB05_22037, EJB05_22171, EJB05_22196, EJB05_22252,
EJB05_22548, EJB05_22607, EJB05_22645, EJB05_22653, EJB05_23015, EJB05_23021, EJB05_23071, EJB05_23093, EJB05_23135, EJB05_23294, EJB05_23483, EJB05_23486, EJB05_23493, EJB05_23539, EJB05_23548, EJB05_23712, EJB05_23720, EJB05_24042, EJB05_24058, EJB05_24067, EJB05_24074, EJB05_24077, EJB05_24080, EJB05_24104, EJB05_24123,
EJB05_24238, EJB05_24284, EJB05_24397, EJB05_24552, EJB05_24562, EJB05_24635, EJB05_24661, EJB05_24684, EJB05_24689, EJB05_24811, EJB05_24813, EJB05_24825, EJB05_24827, EJB05_24871, EJB05_24880, EJB05_24893, EJB05_24954, EJB05_24984, EJB05_24986, EJB05_24999, EJB05_25022, EJB05_25228, EJB05_25237, EJB05_25257, EJB05_25472,
EJB05_25485, EJB05_25507, EJB05_25649, EJB05_25735, EJB05_25740, EJB05_25805, EJB05_25809, EJB05_25825, EJB05_25868, EJB05_25932, EJB05_25986, EJB05_26333, EJB05_26530, EJB05_26752, EJB05_26757, EJB05_26758, EJB05_26945, EJB05_27271, EJB05_27287, EJB05_27304, EJB05_27317, EJB05_27646, EJB05_27834, EJB05_28087, EJB05_28090,
EJB05_28213, EJB05_28220, EJB05_28259, EJB05_28264, EJB05_28389, EJB05_28453, EJB05_28564, EJB05_28597, EJB05_28598, EJB05_28604, EJB05_28611, EJB05_28620, EJB05_28783, EJB05_28807, EJB05_28912, EJB05_29127, EJB05_29133, EJB05_29144, EJB05_29164, EJB05_29240, EJB05_29302, EJB05_29328, EJB05_29346, EJB05_29360, EJB05_29379,
EJB05_29382, EJB05_29387, EJB05_29395, EJB05_29397, EJB05_29399, EJB05_29400, EJB05_29402, EJB05_29490, EJB05_29787, EJB05_29825, EJB05_29933, EJB05_29973, EJB05_30073, EJB05_30120, EJB05_30137, EJB05_30203, EJB05_30291, EJB05_30296, EJB05_30373, EJB05_30498, EJB05_30502, EJB05_30720, EJB05_30722, EJB05_30824, EJB05_30826,
EJB05_30842, EJB05_31015, EJB05_31252, EJB05_31414, EJB05_31424, EJB05_31515, EJB05_31729, EJB05_31731, EJB05_31929, EJB05_31968, EJB05_32015, EJB05_32165, EJB05_32478, EJB05_32479, EJB05_32548, EJB05_32664, EJB05_32694, EJB05_32893, EJB05_32911, EJB05_32914, EJB05_32939, EJB05_32981, EJB05_33001, EJB05_33277, EJB05_33305,
EJB05_33344, EJB05_33366, EJB05_33746, EJB05_33764, EJB05_33814, EJB05_33896, EJB05_34036, EJB05_34113, EJB05_34164, EJB05_34168, EJB05_34170, EJB05_34300, EJB05_34541, EJB05_34685, EJB05_34781, EJB05_34836, EJB05_34837, EJB05_34839, EJB05_34900, EJB05_34901, EJB05_34911, EJB05_35033, EJB05_35172, EJB05_35174, EJB05_35238,
EJB05_35243, EJB05_35287, EJB05_35301, EJB05_35429, EJB05_35530, EJB05_35727, EJB05_35996, EJB05_36023, EJB05_36050, EJB05_36063, EJB05_36075, EJB05_36077, EJB05_36127, EJB05_36131, EJB05_36135, EJB05_36152, EJB05_36154, EJB05_36163, EJB05_36169, EJB05_36170, EJB05_36179, EJB05_36183, EJB05_36237, EJB05_36243, EJB05_36294,
EJB05_36392, EJB05_36416, EJB05_36421, EJB05_36532, EJB05_36533, EJB05_36787, EJB05_36889, EJB05_37021, EJB05_37240, EJB05_37321, EJB05_37418, EJB05_37567, EJB05_37653, EJB05_37735, EJB05_37969, EJB05_38319, EJB05_38518, EJB05_38570, EJB05_38659, EJB05_38701, EJB05_38716, EJB05_38719, EJB05_38722, EJB05_38724, EJB05_38735,
EJB05_38828, EJB05_38844, EJB05_38845, EJB05_39157, EJB05_39246, EJB05_39279, EJB05_39318, EJB05_39344, EJB05_39361, EJB05_39777, EJB05_39778, EJB05_39780, EJB05_39781, EJB05_39786, EJB05_39787, EJB05_39788, EJB05_39789, EJB05_39790, EJB05_39809, EJB05_39830, EJB05_39956, EJB05_39966, EJB05_39969, EJB05_40101, EJB05_40223,
EJB05_40234, EJB05_40251, EJB05_40271, EJB05_40282, EJB05_40719, EJB05_40721, EJB05_40757, EJB05_40758, EJB05_40835, EJB05_40892, EJB05_41052, EJB05_41078, EJB05_41167, EJB05_41376, EJB05_41392, EJB05_41399, EJB05_41402, EJB05_41640, EJB05_41645, EJB05_41653, EJB05_41660, EJB05_41709, EJB05_41787, EJB05_41845, EJB05_41847,
EJB05_42035, EJB05_42047, EJB05_42054, EJB05_42580, EJB05_42635, EJB05_42656, EJB05_42660, EJB05_42673, EJB05_42674, EJB05_42677, EJB05_42678, EJB05_42691, EJB05_42712, EJB05_42850, EJB05_42858, EJB05_42993, EJB05_43034, EJB05_43404, EJB05_43821, EJB05_43822, EJB05_43823, EJB05_43824, EJB05_43825, EJB05_43826, EJB05_43828,
EJB05_43837, EJB05_43845, EJB05_43848, EJB05_43850, EJB05_43856, EJB05_43858, EJB05_43859, EJB05_43861, EJB05_43865, EJB05_43867, EJB05_43870, EJB05_43871, EJB05_44003, EJB05_44004, EJB05_44007, EJB05_44011, EJB05_44043, EJB05_44104, EJB05_44131, EJB05_44132, EJB05_44145, EJB05_44168, EJB05_44244, EJB05_44280, EJB05_44385,
EJB05_44833, EJB05_44896, EJB05_44897, EJB05_44902, EJB05_44908, EJB05_45231, EJB05_45245, EJB05_45258, EJB05_45523, EJB05_45530, EJB05_45786, EJB05_45797, EJB05_45865, EJB05_45954, EJB05_46001, EJB05_46004, EJB05_46019, EJB05_46033, EJB05_46040, EJB05_46041, EJB05_46066, EJB05_46347, EJB05_46356, EJB05_46357, EJB05_46362,
EJB05_46437, EJB05_46799, EJB05_46966, EJB05_47065, EJB05_47467, EJB05_47480, EJB05_47543, EJB05_47578, EJB05_47971, EJB05_47984, EJB05_48178, EJB05_48288, EJB05_48311, EJB05_48382, EJB05_48411, EJB05_48412, EJB05_48413, EJB05_48414, EJB05_48415, EJB05_48432, EJB05_48433, EJB05_48436, EJB05_48437, EJB05_48438, EJB05_48454,
EJB05_48455, EJB05_48819, EJB05_48849, EJB05_48858, EJB05_48893, EJB05_49390, EJB05_49456, EJB05_49457, EJB05_49458, EJB05_49548, EJB05_49549, EJB05_49627, EJB05_49630, EJB05_49686, EJB05_49693, EJB05_49821, EJB05_49830, EJB05_49831, EJB05_49870, EJB05_49959, EJB05_49975, EJB05_49976, EJB05_50181, EJB05_50189, EJB05_50190,
EJB05_50193, EJB05_50197, EJB05_50462, EJB05_50704, EJB05_50709, EJB05_50734, EJB05_50960, EJB05_51049, EJB05_51064, EJB05_51216, EJB05_51297, EJB05_51461, EJB05_51497, EJB05_51515, EJB05_51552, EJB05_51561, EJB05_51563, EJB05_51565, EJB05_51793, EJB05_51911, EJB05_51936, EJB05_52058, EJB05_52100, EJB05_52219, EJB05_52245,
EJB05_52246, EJB05_52270, EJB05_52305, EJB05_52367, EJB05_52368, EJB05_52377, EJB05_52378, EJB05_52379, EJB05_52380, EJB05_52439, EJB05_52457, EJB05_52459, EJB05_52536, EJB05_52565, EJB05_52580, EJB05_52590, EJB05_52778, EJB05_52901, EJB05_52908, EJB05_53396, EJB05_53407, EJB05_53473, EJB05_53754, EJB05_53832, EJB05_53871,
EJB05_53906, EJB05_54045, EJB05_54046, EJB05_54137, EJB05_54183, EJB05_54184, EJB05_54194, EJB05_54325, EJB05_54348, EJB05_54352, EJB05_54353, EJB05_54482, EJB05_54532, EJB05_54836, EJB05_54904, EJB05_54999, EJB05_55120, EJB05_55128, EJB05_55138, EJB05_55379, EJB05_55415, EJB05_55416, EJB05_55487, EJB05_55492, EJB05_55575,
EJB05_55578, EJB05_55628, EJB05_55683, EJB05_55704, EJB05_55861, EJB05_55908, EJB05_56007, EJB05_56264, EJB05_56309, EJB05_56347, EJB05_56387, EJB05_56407, EJB05_56479, EJB05_56581, EJB05_56583, EJB05_56584, EJB05_56585, EJB05_56685, EJB05_56758, EJB05_56808, EJB05_56887, EJB05_56934, EJB05_57038, EJB05_57109, EJB05_57214,
EJB05_57288, EJB05_57355, EJB05_57381, EJB05_57382, EJB05_57483, EJB05_57560, EJB05_57578, EJB05_57581, EJB05_57639, EJB05_57640, EJB05_57750, EJB05_57993, EJB05_57995, EJB05_58006, EJB05_58121

Protein modification > phosphorylation > protein kinase (CDC7) (1):
EJB05_23353

Protein modification > phosphorylation > protein kinase (Haspin) (2):
EJB05_10967, EJB05_10943

Protein modification > phosphorylation > bifunctional protein kinase and mRNA endoribonuclease (IRE) (1):
EJB05_12778

Protein modification > phosphorylation > protein kinase (NAK) (5):
EJB05_21033, EJB05_21047, EJB05_42818, EJB05_42820, EJB05_44491

Protein modification > phosphorylation > protein kinase (NEK) (10):
EJB05_00499, EJB05_05549, EJB05_05550, EJB05_15255, EJB05_15318, EJB05_18337, EJB05_21041, EJB05_21058, EJB05_35743, EJB05_53060

Protein modification > phosphorylation > protein kinase (SCY1) (1):
EJB05_17859

Protein modification > phosphorylation > protein kinase (TTK) (1):
EJB05_04965

Protein modification > phosphorylation > protein kinase (ULK) (6):
EJB05_07219, EJB05_39500, EJB05_32166, EJB05_10415, EJB05_08227, EJB05_08214

Protein modification > phosphorylation > protein kinase (VPS15) (1):
EJB05_19392

Protein modification > phosphorylation > protein kinase (WEE) (1):
EJB05_25320

Protein modification > phosphorylation > STE protein kinase superfamily (65):
EJB05_53850, EJB05_50780, EJB05_20211, EJB05_36603, EJB05_34336, EJB05_20208, EJB05_12398, EJB05_19582, EJB05_19482, EJB05_37895, EJB05_28419, EJB05_34929, EJB05_00706, EJB05_25836, EJB05_07258, EJB05_01993, EJB05_55737, EJB05_04887, EJB05_54636, EJB05_04885, EJB05_28426, EJB05_08276, EJB05_55732, EJB05_23701, EJB05_53273,
EJB05_50779, EJB05_50494, EJB05_52113, EJB05_44854, EJB05_04963, EJB05_50781, EJB05_04436, EJB05_24584, EJB05_21290, EJB05_02372, EJB05_56872, EJB05_34452, EJB05_50778, EJB05_55726, EJB05_54950, EJB05_52813, EJB05_44809, EJB05_20341, EJB05_15497, EJB05_37913, EJB05_42069, EJB05_00707, EJB05_19437, EJB05_20362, EJB05_52814,
EJB05_46121, EJB05_17147, EJB05_42904, EJB05_04961, EJB05_29335, EJB05_06994, EJB05_54722, EJB05_20392, EJB05_48902, EJB05_13029, EJB05_11551, EJB05_04884, EJB05_55734, EJB05_04886, EJB05_55733

Protein modification > phosphorylation > protein kinase (TLK) (1):
EJB05_04469

Protein modification > phosphorylation > atypical protein kinase (RIO) (5):
EJB05_18149, EJB05_18159, EJB05_42255, EJB05_43660, EJB05_44889

Protein modification > phosphorylation > atypical protein kinase (ABC1) (21):
EJB05_11806, EJB05_12828, EJB05_13409, EJB05_18048, EJB05_19208, EJB05_19300, EJB05_21135, EJB05_24352, EJB05_27213, EJB05_27229, EJB05_28351, EJB05_30736, EJB05_30763, EJB05_34927, EJB05_34928, EJB05_39837, EJB05_41007, EJB05_41090, EJB05_44531, EJB05_52687, EJB05_53018

Protein modification > phosphorylation > bifunctional cGMP-dependent protein kinase and phosphatase (PKG) (2):
EJB05_24296, EJB05_24242

Protein modification > phosphorylation > protein tyrosine phosphatase (PTP) superfamily (17):
EJB05_20246, EJB05_47680, EJB05_28696, EJB05_20228, EJB05_20250, EJB05_02619, EJB05_28688, EJB05_44462, EJB05_45759, EJB05_45755, EJB05_02432, EJB05_50125, EJB05_47683, EJB05_29250, EJB05_02488, EJB05_28695, EJB05_28697

Protein modification > phosphorylation > protein serine/threonine phosphatase superfamily (134):
EJB05_03323, EJB05_16270, EJB05_55643, EJB05_25102, EJB05_20769, EJB05_36573, EJB05_04382, EJB05_33583, EJB05_36287, EJB05_11751, EJB05_08097, EJB05_30625, EJB05_39568, EJB05_02339, EJB05_34093, EJB05_19536, EJB05_22001, EJB05_45960, EJB05_43327, EJB05_10420, EJB05_02340, EJB05_28170, EJB05_43959, EJB05_22604, EJB05_39350,
EJB05_51258, EJB05_03951, EJB05_11752, EJB05_41118, EJB05_40930, EJB05_36651, EJB05_50385, EJB05_47174, EJB05_06226, EJB05_14549, EJB05_13112, EJB05_16266, EJB05_58025, EJB05_52278, EJB05_02767, EJB05_03694, EJB05_04917, EJB05_53071, EJB05_02996, EJB05_22674, EJB05_30574, EJB05_07226, EJB05_08150, EJB05_03538, EJB05_53712,
EJB05_38999, EJB05_14582, EJB05_39355, EJB05_03717, EJB05_37102, EJB05_57315, EJB05_21701, EJB05_24595, EJB05_41751, EJB05_51068, EJB05_17813, EJB05_54248, EJB05_09761, EJB05_33868, EJB05_46805, EJB05_24647, EJB05_06948, EJB05_05422, EJB05_38154, EJB05_51457, EJB05_46051, EJB05_57570, EJB05_30927, EJB05_06436, EJB05_07214,
EJB05_48440, EJB05_33054, EJB05_44534, EJB05_13037, EJB05_48321, EJB05_06252, EJB05_30013, EJB05_07184, EJB05_27537, EJB05_00527, EJB05_19574, EJB05_06997, EJB05_39552, EJB05_03810, EJB05_42161, EJB05_16070, EJB05_23585, EJB05_04341, EJB05_19177, EJB05_02326, EJB05_51098, EJB05_10047, EJB05_05188, EJB05_24913, EJB05_51080,
EJB05_43736, EJB05_00471, EJB05_12395, EJB05_37818, EJB05_22603, EJB05_12295, EJB05_07897, EJB05_33241, EJB05_17389, EJB05_51501, EJB05_33609, EJB05_33947, EJB05_48446, EJB05_07621, EJB05_21181, EJB05_27547, EJB05_03520, EJB05_39995, EJB05_54650, EJB05_10039, EJB05_24640, EJB05_37791, EJB05_41440, EJB05_31166, EJB05_45970,
EJB05_19386, EJB05_41288, EJB05_55870, EJB05_55496, EJB05_00293, EJB05_45148, EJB05_33533, EJB05_32483, EJB05_54170

Protein modification > phosphorylation > protein aspartate phosphatase superfamily (30):
EJB05_04418, EJB05_08796, EJB05_13746, EJB05_16409, EJB05_16902, EJB05_17527, EJB05_17707, EJB05_17727, EJB05_18260, EJB05_18377, EJB05_18660, EJB05_19400, EJB05_20614, EJB05_27726, EJB05_33010, EJB05_33044, EJB05_35225, EJB05_35389, EJB05_35901, EJB05_36844, EJB05_36845, EJB05_38612, EJB05_44314, EJB05_51471, EJB05_51723,
EJB05_52150, EJB05_55973, EJB05_56753, EJB05_56868, EJB05_58087

Protein modification > phosphorylation > protein dual-specifity phosphatase families (15):
EJB05_19797, EJB05_29674, EJB05_30352, EJB05_30577, EJB05_30813, EJB05_30815, EJB05_30831, EJB05_30832, EJB05_34313, EJB05_34314, EJB05_45035, EJB05_45050, EJB05_54839, EJB05_55136, EJB05_56763

Protein modification > phosphorylation > CMGC protein kinase superfamily (95):
EJB05_44228 EJB05_41106 EJB05_39405 EJB05_19656 EJB05_32080 EJB05_33003 EJB05_10186 EJB05_55477 EJB05_42427 EJB05_20988 EJB05_44208 EJB05_04331 EJB05_04369 EJB05_57756 EJB05_10201 EJB05_16151 EJB05_24998 EJB05_36044 EJB05_12740 EJB05_36492 EJB05_25419 EJB05_02015 EJB05_29839 EJB05_34089 EJB05_41021
EJB05_23671 EJB05_30934 EJB05_18654 EJB05_19634 EJB05_50604 EJB05_46191 EJB05_11474 EJB05_41176 EJB05_17724 EJB05_18823 EJB05_38986 EJB05_30479 EJB05_55824 EJB05_09303 EJB05_00014 EJB05_04511 EJB05_33958 EJB05_09279 EJB05_35918 EJB05_36419 EJB05_53195 EJB05_25321 EJB05_28328 EJB05_32521 EJB05_00850
EJB05_19790 EJB05_38511 EJB05_13760 EJB05_53262 EJB05_06618 EJB05_44085 EJB05_40756 EJB05_16435 EJB05_51119 EJB05_43888 EJB05_25277 EJB05_56083 EJB05_36326 EJB05_52159 EJB05_53560 EJB05_36160 EJB05_36589 EJB05_12475 EJB05_03582 EJB05_23614 EJB05_08255 EJB05_18900 EJB05_04492 EJB05_50671 EJB05_04830
EJB05_20946 EJB05_46102 EJB05_28507 EJB05_35381 EJB05_32473 EJB05_55976 EJB05_21258 EJB05_54058 EJB05_46762 EJB05_04326 EJB05_48819 EJB05_23359 EJB05_07063 EJB05_17717 EJB05_17534 EJB05_51688 EJB05_55072 EJB05_18692 EJB05_50950 EJB05_32536

Protein modification > phosphorylation > CK protein kinase superfamily (24):
EJB05_00021, EJB05_04097, EJB05_15108, EJB05_15161, EJB05_16001, EJB05_16810, EJB05_16827, EJB05_17012, EJB05_17274, EJB05_19267, EJB05_20742, EJB05_22005, EJB05_24246, EJB05_24294, EJB05_30987, EJB05_32726, EJB05_33040, EJB05_33059, EJB05_38753, EJB05_50424, EJB05_52280, EJB05_54312, EJB05_54707, EJB05_55666

Protein modification > phosphorylation > CAMK protein kinase superfamily (117):
EJB05_03658, EJB05_06720, EJB05_41488, EJB05_36100, EJB05_35919, EJB05_51342, EJB05_40275, EJB05_51978, EJB05_06857, EJB05_11220, EJB05_07039, EJB05_46568, EJB05_10454, EJB05_06487, EJB05_21357, EJB05_17126, EJB05_53076, EJB05_16113, EJB05_01620, EJB05_56621, EJB05_32510, EJB05_10933, EJB05_04909, EJB05_17913, EJB05_18657,
EJB05_37388, EJB05_25390, EJB05_43394, EJB05_57361, EJB05_18302, EJB05_38730, EJB05_02886, EJB05_06851, EJB05_19285, EJB05_39574, EJB05_42381, EJB05_21336, EJB05_15430, EJB05_51613, EJB05_50691, EJB05_36303, EJB05_29689, EJB05_10890, EJB05_55987, EJB05_51957, EJB05_41171, EJB05_38396, EJB05_00708, EJB05_17787, EJB05_36095,
EJB05_57175, EJB05_54144, EJB05_11154, EJB05_01621, EJB05_23349, EJB05_47943, EJB05_12290, EJB05_05133, EJB05_05667, EJB05_10978, EJB05_08881, EJB05_06327, EJB05_04319, EJB05_53932, EJB05_12858, EJB05_12268, EJB05_29676, EJB05_48665, EJB05_54086, EJB05_40978, EJB05_37411, EJB05_34946, EJB05_42368, EJB05_23583, EJB05_23754,
EJB05_52165, EJB05_24421, EJB05_19075, EJB05_03914, EJB05_20718, EJB05_14880, EJB05_11738, EJB05_32524, EJB05_04140, EJB05_53651, EJB05_36019, EJB05_29189, EJB05_08181, EJB05_15812, EJB05_35662, EJB05_38745, EJB05_41504, EJB05_11227, EJB05_47942, EJB05_10479, EJB05_19541, EJB05_30953, EJB05_08166, EJB05_15001, EJB05_54643,
EJB05_57473, EJB05_16081, EJB05_55130, EJB05_15403, EJB05_55827, EJB05_37954, EJB05_17903, EJB05_34947, EJB05_34028, EJB05_52967, EJB05_38178, EJB05_05651, EJB05_36691, EJB05_31783, EJB05_02115, EJB05_36082, EJB05_19286

Protein modification > phosphorylation > AGC protein kinase superfamily (28):
EJB05_00250, EJB05_00423, EJB05_01647, EJB05_04892, EJB05_04893, EJB05_18272, EJB05_19827, EJB05_22015, EJB05_24223, EJB05_24270, EJB05_30167, EJB05_31087, EJB05_31091, EJB05_32755, EJB05_32774, EJB05_32900, EJB05_33150, EJB05_36858, EJB05_38128, EJB05_40605, EJB05_43435, EJB05_45077, EJB05_48389, EJB05_50732, EJB05_50971,
EJB05_51304, EJB05_52281, EJB05_53326

Protein modification > phosphorylation > protein kinase (Aurora) (3):
EJB05_31047, EJB05_04320, EJB05_57624

Protein modification > phosphorylation > protein kinase (BUB) (1):
EJB05_12383

Protein modification > phosphorylation > protein kinase (BUD32) (2):
EJB05_22784, EJB05_42978
